Reactions with no subsystem in Parabacteroides goldsteinii CL02T12C30
Subsystem of AGORA2 Parabacteroides goldsteinii CL02T12C30, a genome-scale metabolic model of Parabacteroides goldsteinii CL02T12C30, version 2.01. It holds 4 reactions.

reaction | equation | compartment | EC | gene rule | PMID
R-6-Hydroxywarfarin Glucuronate beta-glucuronidase  extracellular, periplasmatic | R-6-Hydroxywarfarin Glucuronate + H2O -> R-6-Hydroxywarfarin + D-glucuronate + 2 H+ | periplasm | - | - | -
R-7-Hydroxy Warfarin Glucuronate beta-glucuronidase  extracellular, periplasmatic | R-7-Hydroxy Warfarin Glucuronate + H2O -> R-7-Hydroxywarfarin + D-glucuronate + 2 H+ | periplasm | - | - | -
R-8-Hydroxywarfarin Glucuronate beta-glucuronidase  extracellular, periplasmatic | R-8-Hydroxywarfarin Glucuronate + H2O -> R-8-Hydroxywarfarin + D-glucuronate + 2 H+ | periplasm | - | - | -
bio1 | 0.0079397 10-Formyltetrahydrofolate + 0.0079397 2-Demethylmenaquinone 8 + 0.0079397 5-Methyltetrahydrofolate + 0.0079397 acyl carrier protein + 0.0018061 Peptidoglycan polymer (n subunits) + 0.0079397 Adenosylcobalamin + 0.26756 L-alanine + 0.0079397 S-Adenosyl-L-methionine + 0.1934 L-arginine + 0.14833 L-asparagine + 0.14833 L-aspartate + 41.2914 ATP + 0.0079397 calcium(2+) + 0.0079397 Chloride + 0.0085871 cardiolipin (tetraoctadecanoyl, n-C18:0) + 0.0085871 cardiolipin (14-methyl-hexadecanoyl, anteiso-C17) + 0.0085871 cardiolipin (15-methyl-hexadecanoyl, iso-C17) + 0.0079397 CoA + 0.0079397 Co2+ + 0.025039 core oligosaccharide lipid A + 0.026124 CTP + 0.0079397 Cu2+ + 0.056954 L-cysteine + 0.015158 dATP + 0.011718 dCTP + 0.011718 dGTP + DNA replication + 0.02504 dTDP-L-rhamnose + 0.015158 dTTP + 0.0079397 FAD + 0.0079397 Fe2+ + 0.0079397 Fe3+ + 0.261 L-glutamine + 0.261 L-glutamate + 0.40933 Glycine + 0.0079397 Reduced glutathione + 0.042403 GTP + 41.257 H+ + 0.081948 L-histidine + 0.27043 L-isoleucine + 0.0079397 potassium + 0.02504 KDO(2)-lipid IV(A) with laurate + 0.34746 L-leucine + 0.3237 L-lysine + 0.1135 L-methionine + 0.0079397 magnesium + 0.0079397 Mn2+ + 0.0079397 Menaquinone 8 + 0.0079397 NAD+ + 0.0079397 NADP+ + 0.0085871 phosphatidylethanolamine (dioctadecanoyl, n-C18:0) + 0.0085871 Phosphatidylethanolamine (14-methyl-hexadecanoyl, anteiso-C17) + 0.0085871 Phosphatidylethanolamine (15-methyl-hexadecanoyl, iso-C17) + 0.0085871 Phosphatidylglycerol (dioctadecanoyl, n-C18:0) + 0.0085871 Phosphatidylglycerol (14-methyl-hexadecanoyl, anteiso-C17) + 0.0085871 Phosphatidylglycerol (15-methyl-hexadecanoyl, iso-C17) + 0.17619 L-phenylalanine + 0.0079397 Protoheme + 0.16103 L-proline + Protein biosynthesis + 0.0079397 Putrescine + 0.0079397 Pyridoxal 5-phosphate + 0.0079397 Ubiquinone-8 + 0.0079397 Riboflavin + RNA transcription + 0.21675 L-serine + 0.0079397 Siroheme + 0.0079397 sulfate + 0.0079397 Spermidine + 0.0079397 5,6,7,8-Tetrahydrofolate + 0.0079397 Thiamine diphosphate + 0.18684 L-threonine + 0.054496 L-tryptophan + 0.11104 L-tyrosine + 0.0018061 Undecaprenyl diphosphate + 0.028225 UTP + 0.30772 L-valine + 0.0079397 Zinc -> 0.0072242 Peptidoglycan polymer (n-1 subunits) + 41.257 ADP + 0.0079397 apoprotein + Produced biomass + 0.0079397 Cobinamide + 0.0079397 5,6-Dimethylbenzimidazole + 45.354 H2O + 41.2491 phosphate + 0.1849 Diphosphate | cytoplasm | - | - | -